A KEGG organism pathway
Organism: Schaalia turicensis (Prokaryotes > Bacteria > Actinomycetota > Schaalia)
Derived from the reference map by orthology, which does not show that the pathway is active here.

Reaction sequence 1:
(1) 3-Phospho-D-glycerate => 3-Phosphonooxypyruvate. 3-Phospho-D-glycerate + NAD+ <=> 3-Phosphonooxypyruvate + NADH + H+ (R01513, EC 1.1.1.95). Catalysed by D-3-phosphoglycerate dehydrogenase / 2-oxoglutarate reductase: serA (G5S47_02720).
(2) 3-Phosphonooxypyruvate => O-Phospho-L-serine. O-Phospho-L-serine + 2-Oxoglutarate <=> 3-Phosphonooxypyruvate + L-Glutamate (R04173, EC 2.6.1.52). Catalysed by phosphoserine aminotransferase: G5S47_01310.
(3) O-Phospho-L-serine => L-Serine. O-Phospho-L-serine + H2O <=> L-Serine + Orthophosphate (R00582, EC 3.1.3.3). Catalysed by phosphoserine phosphatase: serB (G5S47_04230).

Further reactions:
* Glycine => L-Serine. 5,10-Methylenetetrahydrofolate + Glycine + H2O <=> Tetrahydrofolate + L-Serine (R00945, EC 2.1.2.1). Catalysed by glycine hydroxymethyltransferase: G5S47_06070.
* 2-Phospho-D-glycerate <=> Phosphoenolpyruvate. 2-Phospho-D-glycerate <=> Phosphoenolpyruvate + H2O (R00658, EC 4.2.1.11). Catalysed by enolase 1/2/3: eno (G5S47_06020).
* Oxaloacetate => (S)-Malate. (S)-Malate + NAD+ <=> Oxaloacetate + NADH + H+ (R00342, EC 1.1.1.37). Catalysed by malate dehydrogenase: G5S47_06085.
* Acetate <=> Acetyl phosphate. ATP + Acetate <=> ADP + Acetyl phosphate (R00315, EC 2.7.2.1). Catalysed by acetate kinase: G5S47_06125.
* Acetyl phosphate <=> Acetyl-CoA. Acetyl-CoA + Orthophosphate <=> CoA + Acetyl phosphate (R00230, EC 2.3.1.8). Catalysed by phosphate acetyltransferase: pta (G5S47_06120).
* (2R)-3-Sulfolactate => 3-Sulfopyruvate. (2R)-3-Sulfolactate + NAD+ <=> 3-Sulfopyruvate + NADH + H+ (R07136, EC 1.1.1.37). Catalysed by malate dehydrogenase: G5S47_06085.
* Glycerone phosphate <=> D-Fructose 1,6-bisphosphate. D-Fructose 1,6-bisphosphate <=> Glycerone phosphate + D-Glyceraldehyde 3-phosphate (R01068, EC 4.1.2.13). Catalysed by fructose-bisphosphate aldolase, class II: fbaA (G5S47_06915).
* L-Serine => 5,10-Methylenetetrahydromethanopterin. L-Serine + 5,6,7,8-Tetrahydromethanopterin <=> 5,10-Methylenetetrahydromethanopterin + Glycine + H2O (R09099, EC 2.1.2.1). Catalysed by glycine hydroxymethyltransferase: G5S47_06070.
* 2-Phospho-D-glycerate <=> 3-Phospho-D-glycerate (R01518, EC 5.4.2.11). Catalysed by 2,3-bisphosphoglycerate-dependent phosphoglycerate mutase: G5S47_00725.
* Acetyl-CoA => Pyruvate. 2 Reduced ferredoxin + Acetyl-CoA + CO2 + 2 H+ <=> 2 Oxidized ferredoxin + Pyruvate + CoA (R01196, EC 1.2.7.1). Catalysed by pyruvate ferredoxin oxidoreductase alpha subunit: porA (G5S47_07970); pyruvate ferredoxin oxidoreductase beta subunit: G5S47_07975; pyruvate ferredoxin oxidoreductase gamma subunit: G5S47_07965.

Compounds on the reference map, across all species:
CO2; Pyruvate; Acetyl-CoA; Acetate; Oxaloacetate; Glycine; Glyoxylate; Formate; L-Serine; Formaldehyde; Phosphoenolpyruvate; L-Tyrosine; D-Fructose 6-phosphate; Tetrahydrofolate; Glycerone phosphate; D-Glyceraldehyde 3-phosphate; Methanol; 5,10-Methylenetetrahydrofolate; (S)-Malate; Hydroxypyruvate; Glycerone; 3-Phospho-D-glycerate; D-Ribulose 5-phosphate; Methylamine; Acetyl phosphate; D-Xylulose 5-phosphate; CO; D-Glycerate; 2-Oxoadipate; D-Fructose 1,6-bisphosphate; Tyramine; Dimethylamine; Trimethylamine; Sulfoacetaldehyde; 2-Phospho-D-glycerate; Methanofuran; Coenzyme F420; Formylmethanofuran; O-Phospho-L-serine; S-Formylglutathione; N-Methyl-L-glutamate; Reduced coenzyme F420; Trimethylamine N-oxide; 5,6,7,8-Tetrahydromethanopterin; 5-Formyl-5,6,7,8-tetrahydromethanopterin; Methane; 3-Phosphonooxypyruvate; Coenzyme M; 2-(Methylthio)ethanesulfonate; 5,10-Methenyltetrahydromethanopterin; L-Malyl-CoA; 5,10-Methylenetetrahydromethanopterin; 5-Methyl-5,6,7,8-tetrahydromethanopterin; Coenzyme B; 5-Amino-6-(1-D-ribitylamino)uracil; Coenzyme M 7-mercaptoheptanoylthreonine-phosphate heterodisulfide; 3-Sulfopyruvate; D-arabino-Hex-3-ulose 6-phosphate; (2R)-O-Phospho-3-sulfolactate; (2R)-3-Sulfolactate; S-(Hydroxymethyl)glutathione; (R)-(Homo)2-citrate; 2-Oxopimelate; 2-Oxosuberate; 7-Oxoheptanoic acid; 7-Mercaptoheptanoic acid; 7-Mercaptoheptanoylthreonine; (-)-threo-Iso(homo)2-citrate; (R)-(Homo)3-citrate; (-)-threo-Iso(homo)3-citrate; 5-Methyl-H4SPT; Tetrahydrosarcinapterin; Coenzyme F420-3; Coenzyme F420-1; Coenzyme F420-0; 7,8-Didemethyl-8-hydroxy-5-deazariboflavin; (2S)-Lactyl-2-diphospho-5'-guanosine; (2S)-2-Phospholactate; cis-(Homo)2-aconitate; cis-(Homo)3-aconitate; gamma-Glutamyltyramine; (5-Formylfuran-3-yl)methyl phosphate; [5-(Aminomethyl)furan-3-yl]methyl phosphate; [5-(Aminomethyl)furan-3-yl]methyl diphosphate; (4-{4-[2-(gamma-L-Glutamylamino)ethyl]phenoxymethyl}furan-2-yl)methanamine; 5-Amino-5-(4-hydroxybenzyl)-6-(D-ribitylimino)-5,6-dihydrouracil; Dehydro coenzyme F420-0; Enolpyruvoyl-2-diphospho-5'-guanosine

Name of this pathway: Methane metabolism - Schaalia turicensis
KEGG pathway stuc00680
Class: Metabolism > Energy metabolism

Methane is metabolized principally by methanotrophs and methanogens in the global carbon cycle. Methanotrophs consume methane as the only source of carbon, while methanogens produce methane as a metabolic byproduct. Methylotrophs, which are microorganisms that can obtain energy for growth by oxidizing one-carbon compounds, such as methanol and methane, are situated between methanotrophs and methanogens. Methanogens can obtain energy for growth by converting a limited number of substrates to methane under anaerobic conditions. Three types of methanogenic pathways are known: CO2 to methane, methanol to methane, and acetate to methane. Methanogens use 2-mercaptoethanesulfonate (CoM; coenzyme M) as the terminal methyl carrier in methanogenesis and have four enzymes for CoM biosynthesis. Coenzyme B-Coenzyme M heterodisulfide reductase (Hdr), requiring for the final reaction steps of methanogenic pathway, is divided into two types: cytoplasmic HdrABC in most methanogens and membrane-bound HdrED in Methanosarcina species. In methanotrophs and methyltrophs methane is oxidized to form formaldehyde, which is at the diverging point for further oxidation to CO2 for energy source and assimilation for biosynthesis. There are three pathways that convert formaldehyde to C2 or C3 compounds: serine pathway, ribulose monophosphate pathway, and xylulose monophosphate pathway. The first two pathways are found in prokaryotes and the third is found in yeast. As a special case of methylotrophs, various amines can be used as carbon sources in trimethylamine metabolism.

Modules complete in this genome:
* Serine biosynthesis, glycerate-3P => serine (M00020)

Related pathways:
* Glycolysis / Gluconeogenesis; Pentose phosphate pathway; Glycine, serine and threonine metabolism; Lysine biosynthesis; Glyoxylate and dicarboxylate metabolism; Other carbon fixation pathways; Riboflavin metabolism; Folate biosynthesis; Nitrogen metabolism; Sulfur metabolism
